EMBL GEMs Ruegeria atlantica CECT 4292: Glyoxylate and dicarboxylate metabolism
Organism: Ruegeria atlantica CECT 4292
3 reactions and 6 genes.
The model file names no subsystems; reactions are grouped by the subsystem or pathway that their identifiers have in BiGG, VMH, KEGG or MetaCyc, so a group may be only a fragment of its pathway.

reaction | equation | compartment | EC | gene rule | PMID
Glycolate oxidase | Glycolate + O2 => Glyoxylate + Hydrogen peroxide | cytosol | 1.1.3.15 | RUA4292_RS09485 [WP_058277382_1] or (glcF [WP_058276543_1] and RUA4292_RS04705 [WP_058276544_1] and RUA4292_RS04710 [WP_058276545_1]) | -
Glyoxylate oxidase | Glyoxylate + H2O + NAD+ => 2 H+ + NADH + Oxalate | cytosol | - | RUA4292_RS07650 [WP_058277052_1] | -
Glycine oxidase | Glycine + H2O + O2 => Glyoxylate + Hydrogen peroxide + Ammonium | cytosol | 1.4.3.19, 1.4.3.3 | WP_082637238.1 | -

Genes: RUA4292_RS07650, RUA4292_RS09485, glcF, RUA4292_RS04705, RUA4292_RS04710, WP_082637238.1